Organism: Shewanella benthica KT99. Proteins placed by automatic annotation (unreviewed entries).

Member: D-glycero-beta-D-manno-heptose-7-phosphate kinase (EC 2.7.1.167); D-glycero-beta-D-manno-heptose 1-phosphate adenylyltransferase (EC 2.7.7.70). Genes: hldE (KT99_03072, A9CYD9)
  D-glycero-beta-D-manno-heptose 7-phosphate + ATP = D-glycero-beta-D-manno-heptose 1,7-bisphosphate + ADP + H(+) [RHEA:27473]
  D-glycero-beta-D-manno-heptose 1-phosphate + ATP + H(+) = ADP-D-glycero-beta-D-manno-heptose + diphosphate [RHEA:27465]
Member: lipid IVA 3-deoxy-D-manno-octulosonic acid transferase (EC 2.4.99.12). Genes: KT99_03142 (A9CYG3), KT99_00010 (A9DPQ3)
  lipid IVA (E. coli) + CMP-3-deoxy-beta-D-manno-octulosonate = alpha-Kdo-(2->6)-lipid IVA (E. coli) + CMP + H(+) [RHEA:28066]
Member: 3-deoxy-D-manno-octulosonic acid kinase (EC 2.7.1.166). Genes: kdkA (KT99_03137, A9CYG2)
  an alpha-Kdo-(2->6)-lipid IVA + ATP = a 4-O-phospho-alpha-Kdo-(2->6)-lipid IVA + ADP + H(+) [RHEA:74271]

Pathway: LPS core biosynthesis (bacterial outer membrane biogenesis) in Shewanella benthica KT99.
